# RNA polymerase - Aureimonas altamirensis
KEGG pathway aalm03020
Organism: Aureimonas altamirensis (Prokaryotes > Bacteria > Alphaproteobacteria > Aureimonas)
Genes are placed on KEGG's reference pathway by orthology. The organism may not use every step.
Only part of this genome's gene assignments is listed here.
Class: Genetic Information Processing > Transcription

Genes
- rpoB (LUX29_16875): DNA-directed RNA polymerase subunit beta [K03043; EC 2.7.7.6]
- rpoC (LUX29_16870): DNA-directed RNA polymerase subunit beta' [K03046; EC 2.7.7.6]
- rpoZ (LUX29_17600): DNA-directed RNA polymerase subunit omega [K03060; EC 2.7.7.6]
